Organism: Caloramator E03, genome GCF_006016075.1 (Clostridia); 2 of 8 orthologous groups of one pathway present.

- CysE, Serine acetyltransferase (COG1045; EC 2.3.1.30): FDN13_RS00870 (WP_138978445.1, 213 aa), FDN13_RS13465 (WP_207670896.1, 187 aa), FDN13_RS14410 (WP_305781728.1, 56 aa)
- CysK, Cysteine synthase (COG0031; EC 2.5.1.47): FDN13_RS02970 (WP_138978832.1, 498 aa), FDN13_RS03010 (WP_138978839.1, 472 aa), FDN13_RS13460 (WP_138980867.1, 305 aa)
Not found in this genome: CysN (COG2895), MET3 (COG2046), CysC (COG0529), CysH (COG0175), CysJ (COG0369), CysI (COG0155)

Pathway or system: Cysteine biosynthesis.
